A KEGG organism pathway
Organism: Cariama cristata (Red-legged seriema) (Eukaryotes > Animals > Birds > Cariamiformes)
The steps and any description are KEGG's general ones. This genome's genes are matched to them by orthology.

Reactions
  L-Tyrosine => L-Tyrosyl-tRNA(Tyr). ATP + L-Tyrosine + tRNA(Tyr) <=> AMP + Diphosphate + L-Tyrosyl-tRNA(Tyr) (R02918, EC 6.1.1.1). Catalysed by tyrosyl-tRNA synthetase: YARS1 (104162257).
  L-Alanine => L-Alanyl-tRNA. ATP + L-Alanine + tRNA(Ala) <=> AMP + Diphosphate + L-Alanyl-tRNA (R03038, EC 6.1.1.7). Catalysed by alanyl-tRNA synthetase: AARS1 (104164793), AARS2 (104157236).
  L-Arginine => L-Arginyl-tRNA(Arg). ATP + L-Arginine + tRNA(Arg) <=> AMP + Diphosphate + L-Arginyl-tRNA(Arg) (R03646, EC 6.1.1.19). Catalysed by arginyl-tRNA synthetase: RARS1 (104157500), RARS2 (104154943).
  L-Asparagine => L-Asparaginyl-tRNA(Asn). ATP + L-Asparagine + tRNA(Asn) <=> AMP + Diphosphate + L-Asparaginyl-tRNA(Asn) (R03648, EC 6.1.1.22). Catalysed by asparaginyl-tRNA synthetase: NARS1 (104161013), NARS2 (104156481).
  L-Asparaginyl-tRNA(Asn) => L-Aspartyl-tRNA(Asn). L-Asparaginyl-tRNA(Asn) + L-Glutamate + Orthophosphate + ADP <=> L-Aspartyl-tRNA(Asn) + L-Glutamine + ATP + H2O (R04212, EC 6.3.5.6). Catalysed by aspartyl-tRNA(Asn)/glutamyl-tRNA(Gln) amidotransferase subunit A: QRSL1 (104154687); aspartyl-tRNA(Asn)/glutamyl-tRNA(Gln) amidotransferase subunit B: GATB (104160065); aspartyl-tRNA(Asn)/glutamyl-tRNA(Gln) amidotransferase subunit C: GATC (104154774).
  L-Cysteine => L-Cysteinyl-tRNA(Cys). ATP + L-Cysteine + tRNA(Cys) <=> AMP + Diphosphate + L-Cysteinyl-tRNA(Cys) (R03650, EC 6.1.1.16). Catalysed by cysteinyl-tRNA synthetase: CARS1 (104155009), CARS2 (104166647).
  L-Glutamine => Glutaminyl-tRNA. ATP + L-Glutamine + tRNA(Gln) <=> AMP + Diphosphate + Glutaminyl-tRNA (R03652, EC 6.1.1.18). Catalysed by glutaminyl-tRNA synthetase: QARS1 (104168063).
  Glutaminyl-tRNA => L-Glutamyl-tRNA(Gln). Glutaminyl-tRNA + L-Glutamate + Orthophosphate + ADP <=> L-Glutamyl-tRNA(Gln) + L-Glutamine + ATP + H2O (R03905, EC 6.3.5.7). Catalysed by aspartyl-tRNA(Asn)/glutamyl-tRNA(Gln) amidotransferase subunit A: QRSL1; aspartyl-tRNA(Asn)/glutamyl-tRNA(Gln) amidotransferase subunit B: GATB; aspartyl-tRNA(Asn)/glutamyl-tRNA(Gln) amidotransferase subunit C: GATC.
  Glycine => Glycyl-tRNA(Gly). ATP + Glycine + tRNA(Gly) <=> AMP + Diphosphate + Glycyl-tRNA(Gly) (R03654, EC 6.1.1.14). Catalysed by glycyl-tRNA synthetase: GARS1 (104161884).
  L-Isoleucine => L-Isoleucyl-tRNA(Ile). ATP + L-Isoleucine + tRNA(Ile) <=> AMP + Diphosphate + L-Isoleucyl-tRNA(Ile) (R03656, EC 6.1.1.5). Catalysed by isoleucyl-tRNA synthetase: IARS1 (104168964), IARS2 (104164221).
  L-Leucine => L-Leucyl-tRNA. ATP + L-Leucine + tRNA(Leu) <=> AMP + Diphosphate + L-Leucyl-tRNA (R03657, EC 6.1.1.4). Catalysed by leucyl-tRNA synthetase: LARS1 (104166443), LARS2 (104167794).
  L-Lysine => L-Lysyl-tRNA. ATP + L-Lysine + tRNA(Lys) <=> AMP + Diphosphate + L-Lysyl-tRNA (R03658, EC 6.1.1.6). Catalysed by lysyl-tRNA synthetase, class II: KARS1 (104154480).
  L-Methionine => L-Methionyl-tRNA. ATP + L-Methionine + tRNA(Met) <=> AMP + Diphosphate + L-Methionyl-tRNA (R03659, EC 6.1.1.10). Catalysed by methionyl-tRNA synthetase: MARS2 (104156805), MARS1 (104167659).
  L-Methionyl-tRNA + 10-Formyltetrahydrofolate <=> Tetrahydrofolate + N-Formylmethionyl-tRNA (R03940, EC 2.1.2.9). Catalysed by methionyl-tRNA formyltransferase: MTFMT (104155579).
  L-Phenylalanine => L-Phenylalanyl-tRNA(Phe). ATP + L-Phenylalanine + tRNA(Phe) <=> AMP + Diphosphate + L-Phenylalanyl-tRNA(Phe) (R03660, EC 6.1.1.20). Catalysed by phenylalanyl-tRNA synthetase alpha chain: FARS2 (104156772); phenylalanyl-tRNA synthetase beta chain: FARSB (104166877).
  L-Proline => L-Prolyl-tRNA(Pro). ATP + L-Proline + tRNA(Pro) <=> AMP + Diphosphate + L-Prolyl-tRNA(Pro) (R03661, EC 6.1.1.15). Catalysed by prolyl-tRNA synthetase: PARS2 (104168859); bifunctional glutamyl/prolyl-tRNA synthetase: EPRS1 (104157345).
  L-Threonine => L-Threonyl-tRNA(Thr). ATP + L-Threonine + tRNA(Thr) <=> AMP + Diphosphate + L-Threonyl-tRNA(Thr) (R03663, EC 6.1.1.3). Catalysed by threonyl-tRNA synthetase: TARS1 (104157681), 104158943.
  L-Tryptophan => L-Tryptophanyl-tRNA(Trp). ATP + L-Tryptophan + tRNA(Trp) <=> AMP + Diphosphate + L-Tryptophanyl-tRNA(Trp) (R03664, EC 6.1.1.2). Catalysed by tryptophanyl-tRNA synthetase: WARS1 (104156146), WARS2 (104163288).
  L-Aspartate => L-Aspartyl-tRNA(Asp). tRNA(Asp) + L-Aspartate + ATP <=> L-Aspartyl-tRNA(Asp) + Diphosphate + AMP (R05577, EC 6.1.1.12). Catalysed by aspartyl-tRNA synthetase: DARS2 (104169018); aspartyl-tRNA synthetase: DARS1 (104166983).
  L-Glutamate => L-Glutamyl-tRNA(Glu). tRNA(Glu) + L-Glutamate + ATP <=> L-Glutamyl-tRNA(Glu) + Diphosphate + AMP (R05578, EC 6.1.1.17). Catalysed by glutamyl-tRNA synthetase: EARS2 (104154779); bifunctional glutamyl/prolyl-tRNA synthetase: EPRS1.
  L-Seryl-tRNA(Sec) => O-Phosphoseryl-tRNA(Sec). L-Seryl-tRNA(Sec) + ATP <=> O-Phosphoseryl-tRNA(Sec) + ADP (R08223, EC 2.7.1.164). Catalysed by O-phosphoseryl-tRNA(Sec) kinase: PSTK (104155944).
  O-Phosphoseryl-tRNA(Sec) => L-Selenocysteinyl-tRNA(Sec). O-Phosphoseryl-tRNA(Sec) + Selenophosphoric acid + H2O <=> L-Selenocysteinyl-tRNA(Sec) + 2 Orthophosphate (R08224, EC 2.9.1.2). Catalysed by O-phospho-L-seryl-tRNASec:L-selenocysteinyl-tRNA synthase: SEPSECS (104166631).

Name of this pathway: Aminoacyl-tRNA biosynthesis - Cariama cristata (Red-legged seriema)
KEGG pathway ccri00970
Class: Genetic Information Processing > Translation
